One subsystem of EMBL GEMs Gynuella sunshinyii YC6258, a genome-scale metabolic model of Gynuella sunshinyii YC6258: 5 reactions and 4 genes.
The model file names no subsystems; reactions are grouped by the subsystem or pathway that their identifiers have in BiGG, VMH, KEGG or MetaCyc, so a group may be only a fragment of its pathway.

1. Cytochrome-c oxidase (2 protons translocated) periplasm, EC 1.9.3.1
   4 H+ [cytosol] + 0.5 O2 [cytosol] + 2 Ferrocytochrome C [cytosol] -> H2O [cytosol] + 2 H+ [periplasm] + 2 Ferricytochrome c [cytosol]

2. Cytochrome b Cytochrome c electron transfer
   Ferrocytochrome c C42H53FeN8O6S2 + Ferricytochrome c <-> Ferricytochrome b + Ferrocytochrome C  (cytosol)
   Genes: WP_044619518.1

3. Cytochrome b Menaquinone oxidoreductase
   Menaquinol 8 [cytosol] + 2 Ferricytochrome b [cytosol] -> Menaquinone 8 [cytosol] + 2 H+ [periplasm] + 2 Ferrocytochrome c C42H53FeN8O6S2 [cytosol]
   Genes: WP_052830042.1

4. Rubredoxin oxidoreductase
   NADH + 2 Rubredoxin oxidized -> H+ + NAD+ + 2 Rubredoxin reduced  (cytosol)
   Genes: WP_044615465.1 and WP_044615891.1

5. Rubredoxin oxygen reductase
   4 H+ + O2 + 4 Rubredoxin reduced -> 2 H2O + 4 Rubredoxin oxidized  (cytosol)

Subsystem: Energy Metabolism